Organism: Pseudoalteromonas arctica. Proteins placed by automatic annotation (unreviewed entries).

Sub-pathway: 2-amino-4-hydroxy-6-hydroxymethyl-7,8-dihydropteridine diphosphate from 7,8-dihydroneopterin triphosphate
Step 3 of 4: dihydroneopterin aldolase (EC 4.1.2.25); 7,8-dihydroneopterin epimerase (EC 5.1.99.8). Genes: folB (HHO47_10130, A0A7Y0DTD1)
  7,8-dihydroneopterin = 6-hydroxymethyl-7,8-dihydropterin + glycolaldehyde [RHEA:10540]
  7,8-dihydroneopterin = 7,8-dihydromonapterin [RHEA:45328]

Sub-pathway: 7,8-dihydrofolate from 2-amino-4-hydroxy-6-hydroxymethyl-7,8-dihydropteridine diphosphate and 4-aminobenzoate
Step 1 of 2: dihydropteroate synthase (EC 2.5.1.15). Genes: folP (HHO47_08175, A0A7Y0DU65)
  (7,8-dihydropterin-6-yl)methyl diphosphate + 4-aminobenzoate = 7,8-dihydropteroate + diphosphate [RHEA:19949]
Step 2 of 2: tetrahydrofolate synthase (EC 6.3.2.17); dihydrofolate synthase (EC 6.3.2.12). Genes: folC (HHO47_08735, A0A7Y0DSU1)
  (6S)-5,6,7,8-tetrahydrofolyl-(gamma-L-Glu)(n) + L-glutamate + ATP = (6S)-5,6,7,8-tetrahydrofolyl-(gamma-L-Glu)(n+1) + ADP + phosphate + H(+) [RHEA:10580]
  7,8-dihydropteroate + L-glutamate + ATP = 7,8-dihydrofolate + ADP + phosphate + H(+) [RHEA:23584]
  (6R)-5,10-methylenetetrahydrofolyl-(gamma-L-Glu)(n) + L-glutamate + ATP = (6R)-5,10-methylenetetrahydrofolyl-(gamma-L-Glu)(n+1) + ADP + phosphate + H(+) [RHEA:51912]
  10-formyltetrahydrofolyl-(gamma-L-Glu)(n) + L-glutamate + ATP = 10-formyltetrahydrofolyl-(gamma-L-Glu)(n+1) + ADP + phosphate + H(+) [RHEA:51904]

Sub-pathway: 5,6,7,8-tetrahydrofolate from 7,8-dihydrofolate
Step 1 of 1: dihydrofolate reductase (EC 1.5.1.3). Genes: folA (HHO47_04105, A0A7Y0DR63)
  (6S)-5,6,7,8-tetrahydrofolate + NADP(+) = 7,8-dihydrofolate + NADPH + H(+) [RHEA:15009]

Not placed at a step:
Other members. Genes: folK (HHO47_10125, A0A7Y0DT97), folK (HHO47_04330, A0A7Y0HCJ2)

Pathway: tetrahydrofolate biosynthesis (cofactor biosynthesis) in Pseudoalteromonas arctica.
